Pathway: Peptidoglycan biosynthesis - Cellulomonas sp. H30R-01
KEGG pathway celh00550
Organism: Cellulomonas sp. H30R-01 (Prokaryotes > Bacteria > Actinomycetota > Cellulomonas)
Projected from a reference pathway through KEGG orthologs, so not all of it need apply to this organism.
Class: Metabolism > Glycan biosynthesis and metabolism

[Reactions]
- UDP-N-acetyl-alpha-D-glucosamine => UDP-N-acetyl-3-(1-carboxyvinyl)-D-glucosamine. Phosphoenolpyruvate + UDP-N-acetyl-alpha-D-glucosamine <=> UDP-N-acetyl-3-(1-carboxyvinyl)-D-glucosamine + Orthophosphate (R00660, EC 2.5.1.7). Catalysed by UDP-N-acetylglucosamine 1-carboxyvinyltransferase: murA (GXP71_09450).
- UDP-N-acetyl-3-(1-carboxyvinyl)-D-glucosamine => UDP-N-acetylmuramate. UDP-N-acetylmuramate + NAD+ <=> UDP-N-acetyl-3-(1-carboxyvinyl)-D-glucosamine + NADH + H+ (R03191, EC 1.3.1.98). Catalysed by UDP-N-acetylmuramate dehydrogenase: GXP71_11500.
- UDP-N-acetylmuramate => UDP-N-acetylmuramoyl-L-alanine. ATP + UDP-N-acetylmuramate + L-Alanine <=> ADP + Orthophosphate + UDP-N-acetylmuramoyl-L-alanine (R03193, EC 6.3.2.8). Catalysed by UDP-N-acetylmuramate--alanine ligase: GXP71_04875.
- UDP-N-acetylmuramoyl-L-alanine => UDP-N-acetylmuramoyl-L-alanyl-D-glutamate. ATP + UDP-N-acetylmuramoyl-L-alanine + D-Glutamate <=> ADP + Orthophosphate + UDP-N-acetylmuramoyl-L-alanyl-D-glutamate (R02783, EC 6.3.2.9). Catalysed by UDP-N-acetylmuramoylalanine--D-glutamate ligase: GXP71_04860.
- UDP-N-acetylmuramoyl-L-alanyl-gamma-D-glutamyl-L-lysine + D-Alanyl-D-alanine => UDPMurNAc(oyl-L-Ala-D-gamma-Glu-L-Lys-D-Ala-D-Ala). ATP + UDP-N-acetylmuramoyl-L-alanyl-gamma-D-glutamyl-L-lysine + D-Alanyl-D-alanine <=> ADP + Orthophosphate + UDPMurNAc(oyl-L-Ala-D-gamma-Glu-L-Lys-D-Ala-D-Ala) (R04573, EC 6.3.2.10). Catalysed by UDP-N-acetylmuramoyl-tripeptide--D-alanyl-D-alanine ligase: GXP71_04850.
- UDPMurNAc(oyl-L-Ala-D-gamma-Glu-L-Lys-D-Ala-D-Ala) + di-trans,poly-cis-Undecaprenyl phosphate => MurAc(oyl-L-Ala-D-gamma-Glu-L-Lys-D-Ala-D-Ala)-diphospho-undecaprenol. UDPMurNAc(oyl-L-Ala-D-gamma-Glu-L-Lys-D-Ala-D-Ala) + di-trans,poly-cis-Undecaprenyl phosphate <=> UMP + MurAc(oyl-L-Ala-D-gamma-Glu-L-Lys-D-Ala-D-Ala)-diphospho-undecaprenol (R05629, EC 2.7.8.13). Catalysed by phospho-N-acetylmuramoyl-pentapeptide-transferase: GXP71_04855.
- MurAc(oyl-L-Ala-D-gamma-Glu-L-Lys-D-Ala-D-Ala)-diphospho-undecaprenol => Undecaprenyl-diphospho-N-acetylmuramoyl-(N-acetylglucosamine)-L-alanyl-gamma-D-glutamyl-L-lysyl-D-alanyl-D-alanine. MurAc(oyl-L-Ala-D-gamma-Glu-L-Lys-D-Ala-D-Ala)-diphospho-undecaprenol + UDP-N-acetyl-alpha-D-glucosamine <=> Undecaprenyl-diphospho-N-acetylmuramoyl-(N-acetylglucosamine)-L-alanyl-gamma-D-glutamyl-L-lysyl-D-alanyl-D-alanine + UDP (R05662, EC 2.4.1.227). Catalysed by UDP-N-acetylglucosamine--N-acetylmuramyl-(pentapeptide) pyrophosphoryl-undecaprenol N-acetylglucosamine transferase: GXP71_04870.
- UDP-N-acetylmuramoyl-L-alanyl-D-glutamate => UDP-N-acetylmuramoyl-L-alanyl-gamma-D-glutamyl-meso-2,6-diaminopimelate. ATP + UDP-N-acetylmuramoyl-L-alanyl-D-glutamate + meso-2,6-Diaminoheptanedioate <=> ADP + Orthophosphate + UDP-N-acetylmuramoyl-L-alanyl-gamma-D-glutamyl-meso-2,6-diaminopimelate (R02788, EC 6.3.2.13). Catalysed by UDP-N-acetylmuramoyl-L-alanyl-D-glutamate--2,6-diaminopimelate ligase: GXP71_04845.
- UDP-N-acetylmuramoyl-L-alanyl-gamma-D-glutamyl-meso-2,6-diaminopimelate + D-Alanyl-D-alanine => UDP-N-acetylmuramoyl-L-alanyl-D-glutamyl-6-carboxy-L-lysyl-D-alanyl-D-alanine. ATP + UDP-N-acetylmuramoyl-L-alanyl-gamma-D-glutamyl-meso-2,6-diaminopimelate + D-Alanyl-D-alanine <=> ADP + Orthophosphate + UDP-N-acetylmuramoyl-L-alanyl-D-glutamyl-6-carboxy-L-lysyl-D-alanyl-D-alanine (R04617, EC 6.3.2.10). Catalysed by UDP-N-acetylmuramoyl-tripeptide--D-alanyl-D-alanine ligase: GXP71_04850.
- UDP-N-acetylmuramoyl-L-alanyl-D-glutamyl-6-carboxy-L-lysyl-D-alanyl-D-alanine + di-trans,poly-cis-Undecaprenyl phosphate => Undecaprenyl-diphospho-N-acetylmuramoyl-L-alanyl-D-glutamyl-meso-2,6-diaminopimeloyl-D-alanyl-D-alanine. UDP-N-acetylmuramoyl-L-alanyl-D-glutamyl-6-carboxy-L-lysyl-D-alanyl-D-alanine + di-trans,poly-cis-Undecaprenyl phosphate <=> UMP + Undecaprenyl-diphospho-N-acetylmuramoyl-L-alanyl-D-glutamyl-meso-2,6-diaminopimeloyl-D-alanyl-D-alanine (R05630, EC 2.7.8.13). Catalysed by phospho-N-acetylmuramoyl-pentapeptide-transferase: GXP71_04855.
- Undecaprenyl-diphospho-N-acetylmuramoyl-L-alanyl-D-glutamyl-meso-2,6-diaminopimeloyl-D-alanyl-D-alanine => Undecaprenyl-diphospho-N-acetylmuramoyl-(N-acetylglucosamine)-L-alanyl-D-glutamyl-meso-2,6-diaminopimeloyl-D-alanyl-D-alanine. Undecaprenyl-diphospho-N-acetylmuramoyl-L-alanyl-D-glutamyl-meso-2,6-diaminopimeloyl-D-alanyl-D-alanine + UDP-N-acetyl-alpha-D-glucosamine <=> Undecaprenyl-diphospho-N-acetylmuramoyl-(N-acetylglucosamine)-L-alanyl-D-glutamyl-meso-2,6-diaminopimeloyl-D-alanyl-D-alanine + UDP (R05032, EC 2.4.1.227). Catalysed by UDP-N-acetylglucosamine--N-acetylmuramyl-(pentapeptide) pyrophosphoryl-undecaprenol N-acetylglucosamine transferase: GXP71_04870.
- UDP-N-acetyl-3-(1-carboxyvinyl)-D-glucosamine => UDP-N-acetylmuramate. UDP-N-acetylmuramate + NADP+ <=> UDP-N-acetyl-3-(1-carboxyvinyl)-D-glucosamine + NADPH + H+ (R03192, EC 1.3.1.98). Catalysed by UDP-N-acetylmuramate dehydrogenase: GXP71_11500.
- D-Alanine <=> D-Alanyl-D-alanine. ATP + 2 D-Alanine <=> ADP + Orthophosphate + D-Alanyl-D-alanine (R01150, EC 6.3.2.4). Catalysed by D-alanine-D-alanine ligase: GXP71_09430, GXP71_16560.
- trans,trans-Farnesyl diphosphate => di-trans,poly-cis-Undecaprenyl diphosphate. trans,trans-Farnesyl diphosphate + 8 Isopentenyl diphosphate <=> di-trans,poly-cis-Undecaprenyl diphosphate + 8 Diphosphate (R06447, EC 2.5.1.31). Catalysed by undecaprenyl diphosphate synthase: GXP71_08570.
- di-trans,poly-cis-Undecaprenyl diphosphate => di-trans,poly-cis-Undecaprenyl phosphate. di-trans,poly-cis-Undecaprenyl diphosphate + H2O <=> di-trans,poly-cis-Undecaprenyl phosphate + Orthophosphate (R05627, EC 3.6.1.27). Catalysed by undecaprenyl-diphosphatase: GXP71_05760.

[Other genes on the map]
- ftsW (GXP71_04865): putative lipid II flippase FtsW [K03588; EC 2.4.99.28]
- GXP71_04840: penicillin-binding protein 2 [K03587; EC 3.4.16.4]
- GXP71_16360: penicillin-binding protein 2 [K05364]
- dacB (GXP71_19200): D-alanyl-D-alanine carboxypeptidase/D-alanyl-D-alanine-endopeptidase [K07259; EC 3.4.16.4, 3.4.21.-]
- GXP71_02720: peptidase M15 [K07260; EC 3.4.17.14]
- GXP71_07185: peptidase M15 [K07260; EC 3.4.17.14]
- GXP71_08365: M15 family metallopeptidase [K07260; EC 3.4.17.14]
